Spermidine biosynthesis in Paenibacillus lentus

Class: Amine and polyamine biosynthesis. Proteins placed by automatic annotation (unreviewed entries).

Sub-pathway: spermidine from putrescine
Step 1 of 1: spermidine synthase (EC 2.5.1.16). Genes: speE (EIM92_04100, A0A3Q8S9J3)
  S-adenosyl 3-(methylsulfanyl)propylamine + putrescine = S-methyl-5'-thioadenosine + spermidine + H(+) [RHEA:12721]
